Path2Models BMID000000142794: Taurine and hypotaurine metabolism
Organism: butyrate-producing bacterium SS3/4
4 reactions and 6 genes.
The model assigns no subsystems; reactions are grouped by the KEGG pathway of their KEGG reaction, so a group may be only a fragment of its pathway. Arrows are two-way because the pipeline did not curate directions.

1. acetyl-CoA:phosphate acetyltransferase (MNXR4502_i), EC 2.3.1.8
   CoA + acetyl phosphate(2-) <=> acetyl-CoA(4-) + phosphate  (intracellular)
   Genes: CK3_27350

2. (5-L-glutamyl)-peptide:taurine 5-glutamyltransferase (MNXR59275_i), EC 2.3.2.2
   taurine + (5-L-Glutamyl)-peptide <=> a peptide + 5-Glutamyl-taurine  (intracellular)
   Genes: CK3_20610

3. ATP:acetate phosphotransferase (MNXR390_i), EC 2.7.2.1, 2.7.2.15
   acetyl phosphate(2-) + ADP <=> acetate + ATP  (intracellular)
   Genes: CK3_27360

4. L-glutamate:NAD+ oxidoreductase (deaminating) (MNXR32818_i), EC 1.4.1.2, 1.4.1.3, 1.4.1.4
   H2O + NAD(+) + L-glutamate <=> H(+) + NADH(2-) + NH4(+) + 2-oxoglutarate  (intracellular)
   Genes: CK3_34450 or CK3_16320 or CK3_23090

Genes: CK3_27350, CK3_20610, CK3_27360, CK3_34450, CK3_16320, CK3_23090